Target: ACTL9
Organism: Homo sapiens
Evidence: text mining, prediction, high-throughput screens or automatic expansion of pathway diagrams; not curated as such by hand
Identifier: Q8TC94
Protein name: Actin-like protein 9

Text-mined or predicted regulation:
1. Transcription factors without a cited paper, each regulates transcription of ACTL9: CEBPA, CTCF, EGR1, ESR1, ETS1, FOS, HNF4A, STAT1, TAL1, VDR [PAZAR, DoRothEA confidence D]; HES1, ZNF274 [ReMap, DoRothEA confidence D]

Intercellular roles and location: intracellular